Fatty acid biosynthesis in Microbacterium saccharophilum

Class: Lipid metabolism. Proteins placed by automatic annotation (unreviewed entries).

Member: beta-ketoacyl-[acyl-carrier-protein] synthase III (EC 2.3.1.180). Genes: fabH (FVP74_11500, A0A5C8HTB3)
  malonyl-[ACP] + acetyl-CoA + H(+) = 3-oxobutanoyl-[ACP] + CO2 + CoA [RHEA:12080]
Member: beta-ketoacyl-[acyl-carrier-protein] synthase I (EC 2.3.1.41); beta-ketoacyl-[acyl-carrier-protein] synthase II (EC 2.3.1.179). Genes: FVP74_11510 (A0A5C8HW20)
  a fatty acyl-[ACP] + malonyl-[ACP] + H(+) = a 3-oxoacyl-[ACP] + holo-[ACP] + CO2 [RHEA:22836]
  (9Z)-hexadecenoyl-[ACP] + malonyl-[ACP] + H(+) = 3-oxo-(11Z)-octadecenoyl-[ACP] + holo-[ACP] + CO2 [RHEA:55040]
Other members. Genes: acpP (FVP74_11505, A0A5C8HV53)
